EMBL GEMs Chondromyces apiculatus DSM 436: Propanoate metabolism
Organism: Chondromyces apiculatus DSM 436
3 reactions and 6 genes.
The model file names no subsystems; reactions are grouped by the subsystem or pathway that their identifiers have in BiGG, VMH, KEGG or MetaCyc, so a group may be only a fragment of its pathway.

1. Acetyl-CoA synthase (propionate), EC 6.2.1.17
   ATP + CoA + Propionate (n-C3:0) -> AMP + Propanoyl-CoA + Diphosphate  (cytosol)
   Genes: WP_044247122.1 or WP_052376253.1

2. Propionyl-CoA carboxylase, EC 6.4.1.3
   ATP + Bicarbonate + Propanoyl-CoA -> ADP + H+ + (S)-Methylmalonyl-CoA + Phosphate  (cytosol)
   Genes: WP_044242820.1 or (WP_044241153.1 and WP_044244730.1)

3. (S)-Methylmalonate semialdehyde:NAD+ oxidoreductase (CoA-propanoylating), EC 1.2.1.27
   CoA + NAD+ + (S)-Methylmalonate semialdehyde -> CO2 + NADH + Propanoyl-CoA  (cytosol)
   Genes: WP_052376676.1

Genes: WP_044247122.1, WP_052376253.1, WP_052376676.1, WP_044242820.1, WP_044241153.1, WP_044244730.1